Organism: Medicago truncatula

Inferred computationally, by protein orthology, from the curated rice pathway; names of forms and residue numbers follow that pathway's proteins.

Steps in order:

Reaction 1: CDP-DAG synthesis
Inputs: CTP [cytosol] + PA [cytosol]
Outputs: CDP-DAG [endoplasmic reticulum membrane] + PPi [cytosol]
Enzyme or catalyst: Homologues of phosphatidate cytidylyltransferase [endoplasmic reticulum membrane], phosphatidate cytidylyltransferase activity (EC 2.7.7.41)
Where:
  PA = phosphatidate(2-)
  CDP-DAG = CDP-diacylglycerol(2-)
  Homologues of phosphatidate cytidylyltransferase = any of LOC11433052, LOC11411048
Follows, from another pathway: Synthesis of phosphatidic acid
Next: step 2
Leads on, in another pathway, to: Synthesis of phosphatidylserine

Reaction 2: CDP-diacylglycerol+glycerol-3-phosphate-->phosphatidylglycerol phosphate+CMP
Inputs: CDP-DAG [mitochondrial inner membrane] + G3P [mitochondrial matrix]
Outputs: CMP [mitochondrial matrix] + Phosphatidylglycerol phosphate [mitochondrial inner membrane]
Enzyme or catalyst: LOC25486128 [mitochondrial inner membrane], CDP-diacylglycerol-glycerol-3-phosphate 3-phosphatidyltransferase activity (EC 2.7.8.5)
Where:
  G3P = sn-glycerol 3-phosphate(2-)
  CMP = cytidine 5'-monophosphate(2-)
Next: step 3

Reaction 3: phosphatidylglycerol-phosphate+H2O-->phosphatidyl-glycerol+phosphate
Inputs: H2O [mitochondrial matrix] + Phosphatidylglycerol phosphate [mitochondrial inner membrane]
Outputs: Pi [mitochondrial matrix] + L-1-phosphatidyl-glycerol [mitochondrial inner membrane]
Enzyme or catalyst: Homologues of Phosphatidylglycerophosphatase [mitochondrial matrix], phosphatidylglycerophosphatase activity (EC 3.1.3.27)
Where:
  L-1-phosphatidyl-glycerol = an L-1-phosphatidyl-glycerol
  Homologues of Phosphatidylglycerophosphatase = any of Phosphatidylglycerophosphatase (gene17301), Phosphatidylglycerophosphatase (LOC25483052)
Next: step 4

Reaction 4: phosphatidyl-glycerol+CDP-diacylglycerol-->Cardiolipin+CMP
Inputs: L-1-phosphatidyl-glycerol [mitochondrial inner membrane] + CDP-DAG [mitochondrial inner membrane]
Outputs: cardiolipin [mitochondrial inner membrane] + CMP [mitochondrial matrix]
Enzyme or catalyst: Homologues of cardiolipin synthase [mitochondrial inner membrane], cardiolipin synthase activity (EC 2.7.8)
Where:
  Homologues of cardiolipin synthase = any of LOC11445799, LOC11436526

Participating genes (7): LOC11411048, LOC11433052, LOC11436526, LOC11445799, LOC25483052, LOC25486128, gene17301

Name of the pathway: Cardiolipin biosynthesis
Plant Reactome R-MTR-1119260; GO: cardiolipin biosynthetic process (GO:0032049)

Parent pathway: Fatty acid and lipid metabolism